Fatty acid biosynthesis in Exobacillus caeni

Class: Lipid metabolism. Proteins placed by automatic annotation (unreviewed entries).

Member: beta-ketoacyl-[acyl-carrier-protein] synthase III (EC 2.3.1.180); branched-chain beta-ketoacyl-[acyl-carrier-protein] synthase (EC 2.3.1.300). Genes: fabH (FCL54_08330, A0A5R9F649)
  malonyl-[ACP] + acetyl-CoA + H(+) = 3-oxobutanoyl-[ACP] + CO2 + CoA [RHEA:12080]
  2-methylpropanoyl-CoA + malonyl-[ACP] + H(+) = 4-methyl-3-oxopentanoyl-[ACP] + CO2 + CoA [RHEA:42268]
  3-methylbutanoyl-CoA + malonyl-[ACP] + H(+) = 5-methyl-3-oxohexanoyl-[ACP] + CO2 + CoA [RHEA:42272]
  (2S)-2-methylbutanoyl-CoA + malonyl-[ACP] + H(+) = (4S)-4-methyl-3-oxohexanoyl-[ACP] + CO2 + CoA [RHEA:42276]
Member: 3-oxoacyl-[acyl-carrier-protein] reductase (EC 1.1.1.100). Genes: fabG (FCL54_09255, A0A5R9F917)
  a (3R)-hydroxyacyl-[ACP] + NADP(+) = a 3-oxoacyl-[ACP] + NADPH + H(+) [RHEA:17397]
Member: beta-ketoacyl-[acyl-carrier-protein] synthase I (EC 2.3.1.41); beta-ketoacyl-[acyl-carrier-protein] synthase II (EC 2.3.1.179). Genes: fabF (FCL54_08325, A0A5R9FBR4)
  a fatty acyl-[ACP] + malonyl-[ACP] + H(+) = a 3-oxoacyl-[ACP] + holo-[ACP] + CO2 [RHEA:22836]
  (9Z)-hexadecenoyl-[ACP] + malonyl-[ACP] + H(+) = 3-oxo-(11Z)-octadecenoyl-[ACP] + holo-[ACP] + CO2 [RHEA:55040]
Other members. Genes: accB (FCL54_15700, A0A5R9EYI8), acpP (FCL54_09260, A0A5R9F9U8)
